One subsystem of EMBL GEMs Williamwhitmania taraxaci A7P 90m, a genome-scale metabolic model of Williamwhitmania taraxaci A7P 90m: 12 reactions and 2 genes.
The model file names no subsystems; reactions are grouped by the subsystem or pathway that their identifiers have in BiGG, VMH, KEGG or MetaCyc, so a group may be only a fragment of its pathway.

- 2-Dehydro-D-gluconate [extracellular space] <-> 2-Dehydro-D-gluconate [periplasm]. Ketogluconate transport via diffusion  extracellular to periplasm, no gene assigned.
- 2-Oxobutanoate [extracellular space] <-> 2-Oxobutanoate [periplasm]. 2-oxobutanoate transport via diffusion (extracellular to periplasm), encoded by WP_092437970.1 or WP_092439926.1.
- 3-Methylbutanoic acid [extracellular space] <-> 3-Methylbutanoic acid [periplasm]. 3-methylbutanoic acid transport via diffusion (extracellular to periplasm), encoded by WP_092437970.1 or WP_092439926.1.
- Arsenate [extracellular space] <-> Arsenate [periplasm]. Arsenate transporter (extracellular to periplasm), encoded by WP_092437970.1 or WP_092439926.1.
- Butanol [extracellular space] <-> Butanol [periplasm]. Butanol transport via diffusion (extracellular to periplasm), encoded by WP_092437970.1 or WP_092439926.1.
- Deoxyadenosine [extracellular space] <-> Deoxyadenosine [periplasm]. Deoxyadenosine transport via diffusion (extracellular to periplasm), no gene assigned.
- Deoxycytidine [extracellular space] <-> Deoxycytidine [periplasm]. Deoxycytidine transport via diffusion (extracellular to periplasm), no gene assigned.
- Deoxyuridine [extracellular space] <-> Deoxyuridine [periplasm]. Deoxyuridine transport via diffusion (extracellular to periplasm), no gene assigned.
- Guanine [extracellular space] <-> Guanine [periplasm]. Guanine transport via diffusion (extracellular to periplasm), encoded by WP_092437970.1 or WP_092439926.1.
- KDO(2)-lipid IV(A) [periplasm] -> KDO(2)-lipid IV(A) [extracellular space]. KDO(2)-lipid IV A transport via vector (periplasm to extracellular), no gene assigned.
- Oxalate [extracellular space] <-> Oxalate [periplasm]. Oxalate:Formate antiporter (extracellular to periplasm), encoded by WP_092437970.1 or WP_092439926.1.
- Toluene [extracellular space] <-> Toluene [periplasm]. Toluene  outer membrane porin transport, encoded by WP_092437970.1 or WP_092439926.1.

Subsystem: Transport, Outer Membrane